superoxide radicals degradation

Organism: Zea mays P39
Source: MaizeGDB_E2P2_P39 E2P2 pathway table (computationally predicted pathway/genome database)

Identifier: DETOX1-PWY
Synonyms: removal of superoxide radicals
Pathway class: Reactive Oxygen Species Degradation
Part of: reactive oxygen species degradation
Evidence in the reference record: experimental

Summary (from the reference record of this pathway):
General background: All organisms living in an aerobic environment are exposed to reactive oxygen species (ROS) that are formed through metabolic processes and various environmental stresses such as drought, air pollutants, UV light and high light intensities, chilling temperatures and external chemicals [PMID 11997379]. ROS such as superoxide- and hydroxyl radicals as well as hydrogen peroxide can cause significant damage to cell organelles accommodating vital metabolic processes such as photosynthesis and respiration. Plants have developed a defense system to face oxidative stress and scavenge oxidative radicals in form of enzymes that can detoxify ROS, such as superoxide dismutase (SOD) and catalase (CAT) (this pathway). Active oxygen species are produced during the beta-oxidation of fatty acids or as a result of photorespiration [PMID 8819328]. Arabidopsis thaliana, a member of the mustard family (oilseed plants) stores energy reserves preliminary as lipids that undergo β-oxidation during germination. As a result of that metabolic process H2O2 is produced which is detoxified by catalase. Superoxide radicals are by-products of any electron chain operating in plant cells which are disposed by superoxide dismutase. As a result ROS can be found in any compartment of the cell and plants have developed small gene families encoding for SOD and CAT that are operating in the various cell compartments [PMID 9765550] [PMID 9214587]. About the pathway: SOD's represent the first line of defense against ROS converting superoxide radicals to hydrogen peroxide and water. SOD's are differentiated with regard to their metal cofactor. There are iron-dependent, manganese-dependent and copper/zinc-dependent SOD's found in plants which differ not only by their metal cofactor but also by their subcellular location. FeSOD's are located in chloroplasts and are regarded as the most ancient SOD group. MnSOD's are found in the mitochondrion and the peroxisome and are structurally very similar to FeSOD's. The last group, the Cu-ZnSOD's operates in chloroplasts, the cytosol and even extracellular space. They are structurally very different from the other two SOD groups because of the different electrical properties of copper in comparison to iron or manganese that caused a major structural change of the protein [PMID 11997379]. To date seven SOD's have been identified Arabidopsis, three of them iron-dependent, three having copper as metal cofactor and one manganese-dependent SOD [PMID 1731963] [PMID 2263641] [PMID 9765550]. It has been demonstrated that a copper-chaperone (AtCCS, At1g12520) is crucial for the activation of all three Cu/Zn-dependent SOD's in Arabdiopsis. The SOD holoenzyme usually constitutes either a homodimer or a homotetramer. However, the exact composition of the SOD's in Arabidopsis is currently not known and remains to be verified (here displayed as polypeptides). Catalase is second in the defense line against active oxygen converting hydrogen peroxide into water and oxygen. Three genes encoding subunits of catalase and at least 6 catalase isoenzymes have been identified in Arabidopsis so far [PMID 12232134] [PMID 9214587] [PMID 8819328] [PMID 8668130]. Besides their implication in detoxifying ROS, catalase is thought to play a role in the signal transduction pathway in plants leading to the development of SAR (systemic aquired resistance) [PMID 7953568]. The functional protein of catalase is a tetramer but the question whether it exists as homo- or heterotetramer of the corresponding subunits remains to be investigated.

Steps:
1. 2 superoxide + 2 H+ => hydrogen peroxide + dioxygen (EC 1.15.1.1; SUPEROX-DISMUT-RXN; location: periplasm (sensu Gram-negative Bacteria), cytosol)
   enzyme: superoxide dismutase, encoded by Zm00040ab009480, Zm00040ab018120, Zm00040ab041200, Zm00040ab287930, Zm00040ab303460, Zm00040ab351450, Zm00040ab369510, Zm00040ab401410, Zm00040ab403070, Zm00040ab419420, Zm00040ab438450, Zm00040ab439280
2. 2 hydrogen peroxide => 2 H2O + dioxygen (EC 1.11.1.6, 1.11.1.21; CATAL-RXN; location: periplasm (sensu Gram-negative Bacteria), cytosol)
   no enzyme is linked to this step in the database

Genes (12): Zm00040ab009480, Zm00040ab018120, Zm00040ab041200, Zm00040ab287930, Zm00040ab303460, Zm00040ab351450, Zm00040ab369510, Zm00040ab401410, Zm00040ab403070, Zm00040ab419420, Zm00040ab438450, Zm00040ab439280
